CMP-3-deoxy-D-manno-octulosonate biosynthesis in Neoakkermansia glycaniphila

Class: Nucleotide-sugar biosynthesis. Proteins placed by automatic annotation (unreviewed entries).

Sub-pathway: CMP-3-deoxy-D-manno-octulosonate from 3-deoxy-D-manno-octulosonate and CTP
Step 1 of 1: 3-deoxy-manno-octulosonate cytidylyltransferase (EC 2.7.7.38). Genes: kdsB (PYTT_0312, A0A1C7PF83)
  3-deoxy-alpha-D-manno-oct-2-ulosonate + CTP = CMP-3-deoxy-beta-D-manno-octulosonate + diphosphate [RHEA:23448]
